Organism: Chitinophaga dinghuensis. Proteins placed by automatic annotation (unreviewed entries).

Sub-pathway: L-valine from pyruvate
Step 1 of 4: acetolactate synthase (EC 2.2.1.6). Genes: CLV59_101504 (A0A327WAY4), CLV59_101505 (A0A327WIZ1)
  2 pyruvate + H(+) = (2S)-2-acetolactate + CO2 [RHEA:25249]
Step 3 of 4: dihydroxy-acid dehydratase (EC 4.2.1.9). Genes: ilvD (CLV59_101503, A0A327WCV8)
  (2R,3R)-2,3-dihydroxy-3-methylpentanoate = (S)-3-methyl-2-oxopentanoate + H2O [RHEA:27694]
  (2R)-2,3-dihydroxy-3-methylbutanoate = 3-methyl-2-oxobutanoate + H2O [RHEA:24809]
Step 4 of 4: branched-chain-amino-acid transaminase (EC 2.6.1.42). Genes: CLV59_101190 (A0A327WB67)
  L-isoleucine + 2-oxoglutarate = (S)-3-methyl-2-oxopentanoate + L-glutamate [RHEA:24801]
  L-valine + 2-oxoglutarate = 3-methyl-2-oxobutanoate + L-glutamate [RHEA:24813]
  L-leucine + 2-oxoglutarate = 4-methyl-2-oxopentanoate + L-glutamate [RHEA:18321]
Step 4 of 4: branched-chain-amino-acid transaminase (EC 2.6.1.42). Genes: ilvE (CLV59_101502, A0A327WDU4)
  L-valine + 2-oxoglutarate = 3-methyl-2-oxobutanoate + L-glutamate [RHEA:24813]
  L-leucine + 2-oxoglutarate = 4-methyl-2-oxopentanoate + L-glutamate [RHEA:18321]
  L-isoleucine + 2-oxoglutarate = (S)-3-methyl-2-oxopentanoate + L-glutamate [RHEA:24801]

Not placed at a step:
Other members. Genes: CLV59_101506 (A0A327WB43)

Pathway: L-valine biosynthesis (amino-acid biosynthesis) in Chitinophaga dinghuensis.
